Pathway: Pentose phosphate pathway - Mycobacterium mantenii
KEGG pathway mman00030
Organism: Mycobacterium mantenii (Prokaryotes > Bacteria > Actinomycetota > Mycobacterium)
The steps and any description are KEGG's general ones. This genome's genes are matched to them by orthology.
Class: Metabolism > Carbohydrate metabolism

[Pentose phosphate pathway (Pentose phosphate cycle) (module M00004, complete in this genome)]
Step 1: beta-D-Glucose 6-phosphate => D-Glucono-1,5-lactone 6-phosphate. beta-D-Glucose 6-phosphate + NADP+ <=> D-Glucono-1,5-lactone 6-phosphate + NADPH + H+ (R02736, EC 1.1.1.363, 1.1.1.49). Catalysed by glucose-6-phosphate 1-dehydrogenase: zwf2 (MMAN_06830), zwf (MMAN_13460), zwf1 (MMAN_54750). Alternatively: beta-D-Glucose 6-phosphate + NAD+ <=> D-Glucono-1,5-lactone 6-phosphate + NADH + H+ (R10907, EC 1.1.1.363). Catalysed by glucose-6-phosphate 1-dehydrogenase: zwf2, zwf, zwf1.
Step 2: D-Glucono-1,5-lactone 6-phosphate => 6-Phospho-D-gluconate. D-Glucono-1,5-lactone 6-phosphate + H2O <=> 6-Phospho-D-gluconate (R02035, EC 3.1.1.31). Catalysed by 6-phosphogluconolactonase: pgl (MMAN_06810).
Step 3: 6-Phospho-D-gluconate => D-Ribulose 5-phosphate. 6-Phospho-D-gluconate + NADP+ <=> D-Ribulose 5-phosphate + CO2 + NADPH + H+ (R01528, EC 1.1.1.44). Catalysed by 6-phosphogluconate dehydrogenase: gnd (MMAN_11840), gnd2 (MMAN_54760). Alternatively: 6-Phospho-D-gluconate + NAD+ <=> D-Ribulose 5-phosphate + CO2 + NADH + H+ (R10221, EC 1.1.1.343). Catalysed by 6-phosphogluconate dehydrogenase: gnd, gnd2.
Step 4: D-Ribulose 5-phosphate <=> D-Xylulose 5-phosphate (R01529, EC 5.1.3.1). Catalysed by ribulose-phosphate 3-epimerase: rpe (MMAN_06330).
Step 5: From the product of step 3: D-Ribulose 5-phosphate <=> D-Ribose 5-phosphate. D-Ribose 5-phosphate <=> D-Ribulose 5-phosphate (R01056, EC 5.3.1.6). Catalysed by ribose 5-phosphate isomerase B: rpiB (MMAN_23970).
Step 6: D-Ribose 5-phosphate + D-Xylulose 5-phosphate <=> Sedoheptulose 7-phosphate + D-Glyceraldehyde 3-phosphate. Sedoheptulose 7-phosphate + D-Glyceraldehyde 3-phosphate <=> D-Ribose 5-phosphate + D-Xylulose 5-phosphate (R01641, EC 2.2.1.1). Catalysed by transketolase: tkt (MMAN_06850).
Step 7: Sedoheptulose 7-phosphate + D-Glyceraldehyde 3-phosphate <=> D-Erythrose 4-phosphate + D-Fructose 6-phosphate (R08575, EC 2.2.1.2). Catalysed by transaldolase: tal (MMAN_06840).
Step 8: D-Erythrose 4-phosphate + D-Xylulose 5-phosphate <=> D-Fructose 6-phosphate + D-Glyceraldehyde 3-phosphate. D-Fructose 6-phosphate + D-Glyceraldehyde 3-phosphate <=> D-Erythrose 4-phosphate + D-Xylulose 5-phosphate (R01067, EC 2.2.1.1). Catalysed by transketolase: tkt.
Step 9: D-Fructose 6-phosphate <=> alpha-D-Glucose 6-phosphate. alpha-D-Glucose 6-phosphate <=> D-Fructose 6-phosphate (R13199, EC 5.3.1.9). Catalysed by glucose-6-phosphate isomerase: pgi (MMAN_52750).
Step 10: alpha-D-Glucose 6-phosphate <=> beta-D-Glucose 6-phosphate (R02739, EC 5.3.1.9). Catalysed by glucose-6-phosphate isomerase: pgi.

[Formaldehyde assimilation, ribulose monophosphate pathway (module M00345, partly present)]
Step 1: D-Ribulose 5-phosphate + Formaldehyde <=> D-arabino-Hex-3-ulose 6-phosphate. Reaction R05338. No gene is listed for this step.
Step 2: D-arabino-Hex-3-ulose 6-phosphate <=> D-Fructose 6-phosphate. Reaction R05339. No gene is listed for this step.
Step 3: D-Fructose 6-phosphate => D-Fructose 1,6-bisphosphate. ATP + D-Fructose 6-phosphate <=> ADP + D-Fructose 1,6-bisphosphate (R00756, EC 2.7.1.11). Catalysed by 6-phosphofructokinase 2: pfkB (MMAN_14070); ATP-dependent phosphofructokinase / diphosphate-dependent phosphofructokinase: pfkA (MMAN_01060).
Step 4: D-Fructose 1,6-bisphosphate <=> D-Glyceraldehyde 3-phosphate. D-Fructose 1,6-bisphosphate <=> Glycerone phosphate + D-Glyceraldehyde 3-phosphate (R01068, EC 4.1.2.13). Catalysed by fructose-bisphosphate aldolase, class I: MMAN_39410; fructose-bisphosphate aldolase, class II: fba (MMAN_35110).

[Further reactions]
- D-Ribose 5-phosphate <=> 5-Phospho-alpha-D-ribose 1-diphosphate. ATP + D-Ribose 5-phosphate <=> AMP + 5-Phospho-alpha-D-ribose 1-diphosphate (R01049, EC 2.7.6.1). Catalysed by ribose-phosphate pyrophosphokinase: MMAN_26940, prs (MMAN_53750).
- D-Xylulose 5-phosphate => D-Glyceraldehyde 3-phosphate. D-Xylulose 5-phosphate + Orthophosphate <=> Acetyl phosphate + D-Glyceraldehyde 3-phosphate + H2O (R01621, EC 4.1.2.9). Catalysed by xylulose-5-phosphate/fructose-6-phosphate phosphoketolase: xfp (MMAN_12100).
- D-Fructose 6-phosphate <=> D-Fructose 1,6-bisphosphate. Diphosphate + D-Fructose 6-phosphate <=> Orthophosphate + D-Fructose 1,6-bisphosphate (R00764, EC 2.7.1.90). Catalysed by ATP-dependent phosphofructokinase / diphosphate-dependent phosphofructokinase: pfkA.
- D-Fructose 1,6-bisphosphate => D-Fructose 6-phosphate. D-Fructose 1,6-bisphosphate + H2O <=> D-Fructose 6-phosphate + Orthophosphate (R00762, EC 3.1.3.11). Catalysed by fructose-1,6-bisphosphatase II: glpX (MMAN_54540).
- alpha-D-Glucose 6-phosphate <=> beta-D-Fructose 6-phosphate (R02740, EC 5.3.1.9). Catalysed by glucose-6-phosphate isomerase: pgi.
- D-Gluconic acid => 6-Phospho-D-gluconate. ATP + D-Gluconic acid <=> ADP + 6-Phospho-D-gluconate (R01737, EC 2.7.1.12). Catalysed by gluconokinase: aroK_2 (MMAN_14990).
- D-Ribose <=> D-Ribose 5-phosphate. ATP + D-Ribose <=> ADP + D-Ribose 5-phosphate (R01051, EC 2.7.1.15). Catalysed by ribokinase: rbsK (MMAN_23600).
- alpha-D-Ribose 1-phosphate <=> D-Ribose 5-phosphate (R01057, EC 5.4.2.2). Catalysed by phosphoglucomutase: pgmA (MMAN_57190).
- 2-Deoxy-D-ribose 5-phosphate <=> D-Glyceraldehyde 3-phosphate. 2-Deoxy-D-ribose 5-phosphate <=> D-Glyceraldehyde 3-phosphate + Acetaldehyde (R01066, EC 4.1.2.4). Catalysed by deoxyribose-phosphate aldolase: deoC (MMAN_33900).
- Deoxyribose <=> 2-Deoxy-D-ribose 5-phosphate. 2-Deoxy-D-ribose 5-phosphate + ADP <=> Deoxyribose + ATP (R02750, EC 2.7.1.15). Catalysed by ribokinase: rbsK.

[Modules complete in this genome]
- Pentose phosphate pathway (Pentose phosphate cycle) (M00004)
- PRPP biosynthesis, ribose-5P => PRPP (M00005)
- Pentose phosphate pathway, oxidative phase, glucose-6P => ribulose-5P (M00006)
- Pentose phosphate pathway, non-oxidative phase, fructose-6P => ribose-5P (M00007)
